# Pyruvate metabolism - Pseudopodoces humilis (Tibetan ground-tit)
KEGG pathway phi00620
Organism: Pseudopodoces humilis (Tibetan ground-tit) (Eukaryotes > Animals > Birds > Passeriformes)
Derived from the reference map by orthology, which does not show that the pathway is active here.
Class: Metabolism > Carbohydrate metabolism

Pyruvate oxidation, pyruvate => acetyl-CoA (module M00307, complete in this genome)
Step 1: Pyruvate + Thiamin diphosphate => 2-(alpha-Hydroxyethyl)thiamine diphosphate. Pyruvate + Thiamin diphosphate <=> 2-(alpha-Hydroxyethyl)thiamine diphosphate + CO2 (R00014, EC 1.2.4.1). Catalysed by pyruvate dehydrogenase E1 component subunit alpha: PDHA1 (102111681); pyruvate dehydrogenase E1 component subunit beta: PDHB (102102430).
Step 2: 2-(alpha-Hydroxyethyl)thiamine diphosphate + Enzyme N6-(lipoyl)lysine <=> [Dihydrolipoyllysine-residue acetyltransferase] S-acetyldihydrolipoyllysine + Thiamin diphosphate (R03270, EC 1.2.4.1). Catalysed by pyruvate dehydrogenase E1 component subunit alpha: PDHA1; pyruvate dehydrogenase E1 component subunit beta: PDHB.
Step 3: [Dihydrolipoyllysine-residue acetyltransferase] S-acetyldihydrolipoyllysine <=> Acetyl-CoA + Enzyme N6-(dihydrolipoyl)lysine. Acetyl-CoA + Enzyme N6-(dihydrolipoyl)lysine <=> CoA + [Dihydrolipoyllysine-residue acetyltransferase] S-acetyldihydrolipoyllysine (R02569, EC 2.3.1.12). Catalysed by pyruvate dehydrogenase E2 component (dihydrolipoyllysine-residue acetyltransferase): DLAT (102099292).
- Alternative to steps 1-3: Pyruvate => Acetyl-CoA. Pyruvate + CoA + NAD+ <=> Acetyl-CoA + CO2 + NADH + H+ (R00209, EC 1.2.1.104). Catalysed by pyruvate dehydrogenase E1 component subunit alpha: PDHA1; pyruvate dehydrogenase E1 component subunit beta: PDHB; dihydrolipoyl dehydrogenase: DLD (102104629); pyruvate dehydrogenase E2 component (dihydrolipoyllysine-residue acetyltransferase): DLAT.
Step 4: Enzyme N6-(dihydrolipoyl)lysine <=> Enzyme N6-(lipoyl)lysine. Enzyme N6-(dihydrolipoyl)lysine + NAD+ <=> Enzyme N6-(lipoyl)lysine + NADH + H+ (R07618, EC 1.8.1.4). Catalysed by dihydrolipoyl dehydrogenase: DLD.

Further reactions
- (S)-Malate <=> Pyruvate + CO2. (S)-Malate + NADP+ <=> Pyruvate + CO2 + NADPH + H+ (R00216, EC 1.1.1.40). Catalysed by malate dehydrogenase (oxaloacetate-decarboxylating)(NADP+): ME1 (102100466), ME3 (102103284).
- Oxaloacetate <=> (S)-Malate. (S)-Malate + NAD+ <=> Oxaloacetate + NADH + H+ (R00342, EC 1.1.1.37). Catalysed by malate dehydrogenase: MDH1 (102108399); malate dehydrogenase: MDH2 (102108401).
- Phosphoenolpyruvate => Pyruvate. ATP + Pyruvate <=> ADP + Phosphoenolpyruvate (R00200, EC 2.7.1.40). Catalysed by pyruvate kinase: PKM (102107713).
- Acetyl phosphate => Acetate. Acetyl phosphate + H2O <=> Acetate + Orthophosphate (R00317, EC 3.6.1.7). Catalysed by acylphosphatase: ACYP1 (102103908), ACYP2 (102106118).
- Acetyl-CoA => Acetate. Acetyl-CoA + H2O <=> CoA + Acetate (R00227, EC 3.1.2.1). Catalysed by acetyl-CoA hydrolase: ACOT12 (102112382).
- Acetate <=> Acetyl adenylate. ATP + Acetate <=> Diphosphate + Acetyl adenylate (R00316, EC 6.2.1.1). Catalysed by acetyl-CoA synthetase: LOC102105975 (102105975), ACSS1 (102111790), ACSS2 (102113317).
- Acetyl adenylate <=> Acetyl-CoA. Acetyl adenylate + CoA <=> AMP + Acetyl-CoA (R00236, EC 6.2.1.1). Catalysed by acetyl-CoA synthetase: LOC102105975, ACSS1, ACSS2.
- Acetyl-CoA => Acetoacetyl-CoA. 2 Acetyl-CoA <=> CoA + Acetoacetyl-CoA (R00238, EC 2.3.1.9). Catalysed by acetyl-CoA C-acetyltransferase: ACAT1 (102099192), ACAT2 (102105412).
- (S)-Malate <=> Pyruvate. (S)-Malate + NAD+ <=> Pyruvate + CO2 + NADH + H+ (R00214, EC 1.1.1.38). Catalysed by malate dehydrogenase (oxaloacetate-decarboxylating): ME2 (102104594).
- Pyruvate => Oxaloacetate. ATP + Pyruvate + HCO3- <=> ADP + Orthophosphate + Oxaloacetate (R00344, EC 6.4.1.1). Catalysed by pyruvate carboxylase: PC (102106466).
- Acetyl-CoA => Malonyl-CoA. ATP + Acetyl-CoA + HCO3- <=> ADP + Orthophosphate + Malonyl-CoA (R00742, EC 6.4.1.2). Catalysed by acetyl-CoA carboxylase / biotin carboxylase 2: ACACB (102104651); acetyl-CoA carboxylase / biotin carboxylase 1: ACACA (102113126).
- (R)-Lactate => Pyruvate. (R)-Lactate + 2 Ferricytochrome c <=> Pyruvate + 2 Ferrocytochrome c + 2 H+ (R00197, EC 1.1.2.4). Catalysed by D-lactate dehydrogenase (cytochrome): LDHD (102104473).
- Phosphoenolpyruvate => Pyruvate. Nucleoside triphosphate + Pyruvate <=> NDP + Phosphoenolpyruvate (R02320, EC 2.7.1.40). Catalysed by pyruvate kinase: PKM.
- Oxaloacetate <=> Phosphoenolpyruvate. GTP + Oxaloacetate <=> GDP + Phosphoenolpyruvate + CO2 (R00431, EC 4.1.1.32). Catalysed by phosphoenolpyruvate carboxykinase (GTP): PCK1 (102105806).
- Oxaloacetate <=> Phosphoenolpyruvate. ITP + Oxaloacetate <=> IDP + Phosphoenolpyruvate + CO2 (R00726, EC 4.1.1.32). Catalysed by phosphoenolpyruvate carboxykinase (GTP): PCK1.
- (S)-Malate <=> Fumarate. (S)-Malate <=> Fumarate + H2O (R01082, EC 4.2.1.2). Catalysed by fumarate hydratase, class II: FH (102108853).
- (S)-Lactate <=> Pyruvate. (S)-Lactate + NAD+ <=> Pyruvate + NADH + H+ (R00703, EC 1.1.1.27). Catalysed by L-lactate dehydrogenase: LDHB (102105219), LDHA (102107358).
- Ethanol <=> Acetaldehyde. Ethanol + NADP+ <=> Acetaldehyde + NADPH + H+ (R00746, EC 1.1.1.2). Catalysed by alcohol dehydrogenase (NADP+): AKR1A1 (102111381).
- Acetaldehyde <=> Acetate. Acetaldehyde + NAD+ + H2O <=> Acetate + NADH + H+ (R00710, EC 1.2.1.3). Catalysed by aldehyde dehydrogenase (NAD+): ALDH2 (102102503), 102103683, ALDH16A1 (102105468), 102108888; aldehyde dehydrogenase family 9 member A1: ALDH9A1 (102099646); aldehyde dehydrogenase family 7 member A1: ALDH7A1 (102106824).
- Ethanol <=> Acetaldehyde. Ethanol + NAD+ <=> Acetaldehyde + NADH + H+ (R00754, EC 1.1.1.1). Catalysed by S-(hydroxymethyl)glutathione dehydrogenase / alcohol dehydrogenase: 102104321; alcohol dehydrogenase 1/7: 102104502, 102104684.
- (R)-S-Lactoylglutathione => (R)-Lactate. (R)-S-Lactoylglutathione + H2O <=> Glutathione + (R)-Lactate (R01736, EC 3.1.2.6). Catalysed by hydroxyacylglutathione hydrolase: 102101095.
- (R)-Lactaldehyde <=> Methylglyoxal. (R)-Lactaldehyde + NAD+ <=> Methylglyoxal + NADH + H+ (R02527, EC 1.1.1.79). Catalysed by glyoxylate/hydroxypyruvate reductase: GRHPR (102114621).
- (R)-S-Lactoylglutathione <=> Methylglyoxal. (R)-S-Lactoylglutathione <=> Glutathione + Methylglyoxal (R02530, EC 4.4.1.5). Catalysed by lactoylglutathione lyase: GLO1 (102106907).

Compounds on the reference map, across all species
Pyruvate; Acetyl-CoA; Acetate; Oxaloacetate; Succinate; Formate; Thiamin diphosphate; Phosphoenolpyruvate; Malonyl-CoA; Acetaldehyde; Fumarate; (S)-Malate; (S)-Lactate; Acetyl phosphate; (R)-Lactate; Acetoacetyl-CoA; (S)-Lactaldehyde; Ethanol; Methylglyoxal; (R)-Lactaldehyde; (R)-2-Hydroxybutane-1,2,4-tricarboxylate; (R)-2-Ethylmalate; alpha-Isopropylmalate; Acetylenedicarboxylate; (R)-S-Lactoylglutathione; 2-Hydroxyethylenedicarboxylate; 2-(alpha-Hydroxyethyl)thiamine diphosphate; Acetyl adenylate; 2-Propylmalate; Enzyme N6-(lipoyl)lysine; Enzyme N6-(dihydrolipoyl)lysine; [Dihydrolipoyllysine-residue acetyltransferase] S-acetyldihydrolipoyllysine

Modules complete in this genome
- Pyruvate oxidation, pyruvate => acetyl-CoA (M00307)

Related pathways
- Glycolysis / Gluconeogenesis; Citrate cycle (TCA cycle); Fatty acid biosynthesis; Alanine, aspartate and glutamate metabolism; Glycine, serine and threonine metabolism; Valine, leucine and isoleucine biosynthesis; Glyoxylate and dicarboxylate metabolism; Propanoate metabolism; Butanoate metabolism; Nicotinate and nicotinamide metabolism
